A KEGG organism pathway
Organism: Pampinifervens diazotrophicum (Prokaryotes > Bacteria > Aquificota > Pampinifervens)
Derived from the reference map by orthology, which does not show that the pathway is active here.
Only part of this genome's gene assignments is listed here.

Interactions and regulation (reference wiring, genes placed by orthology):
- Key: -> activation, -| inhibition, => induced expression, =| repressed expression, --- binding, -+- dissociation, ..> indirect effect, -/- lost interaction, ... state change.
- IAE16_07370 [cheA] -> cheB (phosphorylation)

Genes:
- petA (IAE16_01585): ubiquinol-cytochrome c reductase iron-sulfur subunit [K00411; EC 7.1.1.8]
- glnA (IAE16_07610): glutamine synthetase [K01915; EC 6.3.1.2]
- IAE16_07370: chemotaxis protein CheA [K03407; EC 2.7.13.3]
- cheB (IAE16_07325): two-component system, chemotaxis family, protein-glutamate methylesterase/glutaminase [K03412; EC 3.1.1.61, 3.5.1.44]
- cybH (IAE16_05595): Ni/Fe-hydrogenase 1 B-type cytochrome subunit [K03620]
- glnB (IAE16_07615): nitrogen regulatory protein P-II 1 [K04751]
- IAE16_05585: hydrogenase small subunit [K06282; EC 1.12.99.6]
- IAE16_00110: c-type cytochrome [K08738]

The pathway described above: Two-component system - Pampinifervens diazotrophicum
KEGG pathway pdiz02020
Class: Environmental Information Processing > Signal transduction
